Exchange and demand reactions in Sphingomonas soli NBRC 100801
Subsystem of EMBL GEMs Sphingomonas soli NBRC 100801, a genome-scale metabolic model of Sphingomonas soli NBRC 100801. It holds 144 reactions.

Boundary reactions, extracellular space, both ways: D-Glucose; H2O; H+; 2-Phosphoglycolate; 3,4-Dihydroxybenzoate; 3,4-Dihydroxy-trans-cinnamate; L-Leucine; 3 Hydroxyphenylacetic acid; 3-Methylbutanoic acid; L-alanine-D-glutamate-meso-2,6-diaminoheptanedioate; 4-Hydroxybenzaldehyde; 4-Hydroxybenzoate; Chloride; L-alanine-D-glutamate-meso-2,6-diaminoheptanedioate-D-alanine; 5-Dehydro-D-gluconate; 5-Methylthio-D-ribose; Dextrin; L-Arabinose; 4-Aminobutanoate; Acetaldehyde; Acetate; Choline; Phosphate; Ammonium; Adenine; 2-Oxoglutarate; L-Malate; D-Alanyl-D-alanine; L-Cysteine; D-Alanine; L-Arginine; D Arabinose; Fe3+; L-Aspartate; Arsenite; Arsenate; Potassium; L-Proline; Cellobiose; Methanol; Alpha Methyl D glucoside; Beta Methylglucoside; Butyrate (n-C4:0); Benzaldehyde; Benzoate; Calcium; Citrate; Magnesium; Mn2+; Co2+; Zinc; Succinate; Formate; CO2; Coniferol; Cu2+; O2; L-Glutamate; Cytidine; Diacetyl; Decanoate (n-C10:0); Deoxycytidine; D-Galacturonate; Ethanolamine; Ethanol; H2; Fe2+; Enterochelin; Fe-enterobactin; Folate; D-Fructose; Fumarate; D-Galactose; Galactomannan(n=4 repeat units mannose, alpha-1,4 man); Galactomannan (n=600 repeat units mannose, alpha-1,4 man); Galactomannan(n=6 repeat units mannose, alpha-1,4 man); Reduced glutathione; D-Gluconate; D Gluconate; D-Glucarate; D-Glucuronate; Beta-1,3/1,4-glucan (Barley, n=6, Glc beta1->3,4 Glc); Beta-1,3/1,4-glucan (Barley, n=4, Glc beta1->3,4 Glc); Glycerol 3-phosphate; Glycine betaine; Glycerol; Oxidized glutathione; Hydrogen peroxide; Guanine; Hydrogen sulfide; 4-Hydroxyphenylacetate; Hypoxanthine; Isobutyrate; L-Idonate; L-Isoleucine; Myo-Inositol; Alpha L Arabinan; Lactose; L-alanine-D-glutamate; L-alanine-L-glutamate; L-Lactate; Laminaribiose; Maltoheptaose; Molybdate; NMN; Nitrite; Nitrate; Uridine; Oxaloacetate; Undecaprenyl diphosphate galactose-rhamnose-mannose-abequose-acetyl; Octanoate (n-C8:0); Orotate; Phenylacetic acid; Propionate (n-C3:0); L-Prolinylglycine; Pyridoxine; Pyruvate; Sulfate; L-Valine; Raffinose; Spermidine; D-Sorbitol; Shikimate; Sulfite; Sulfur; Sucrose; Thymidine; Thymine; Toluene; Thiosulfate; Vanillin; Vanillate; Xylan (12 backbone units, 3 glcur side chain); Xylan (4 backbone units, 1 glcur side chain); Xylan (8 backbone units, 2 glcur side chain); Xylotriose; Xylobiose.

Boundary reactions, cytosol, leaves the system: P-Cresol; 4-Hydroxy-benzyl alcohol; 5'-deoxyribose; Heme O; Lipoate (protein bound); Molybdopterin cytosine dinucleotide; Siroheme.